L-isoleucine biosynthesis in Halorhodospira halochloris

Class: Amino-acid biosynthesis. Proteins placed by automatic annotation (unreviewed entries).

Sub-pathway: 2-oxobutanoate from L-threonine
Step 1 of 1: threonine ammonia-lyase (EC 4.3.1.19). Genes: ilvA (HH1059_00560, A0A110B4G9)
  L-threonine = 2-oxobutanoate + NH4(+) [RHEA:22108]

Sub-pathway: L-isoleucine from 2-oxobutanoate
Step 1 of 4: acetolactate synthase (EC 2.2.1.6). Genes: ilvH (HH1059_04820, A0A0X8X7R5), ilvB (HH1059_06460, A0A0X8X9C2)
  2 pyruvate + H(+) = (2S)-2-acetolactate + CO2 [RHEA:25249]
Step 2 of 4: ketol-acid reductoisomerase (NADP(+)) (EC 1.1.1.86); ketol-acid reductoisomerase [NAD(P)(+)] (EC 1.1.1.383). Genes: ilvC (HH1059_04830, A0A0X8X806)
  (2R)-2,3-dihydroxy-3-methylbutanoate + NADP(+) = (2S)-2-acetolactate + NADPH + H(+) [RHEA:22068]
  (2R,3R)-2,3-dihydroxy-3-methylpentanoate + NADP(+) = (S)-2-ethyl-2-hydroxy-3-oxobutanoate + NADPH + H(+) [RHEA:13493]
Step 3 of 4: dihydroxy-acid dehydratase (EC 4.2.1.9). Genes: ilvD (HH1059_15300, A0A0X8XA06)
  (2R)-2,3-dihydroxy-3-methylbutanoate = 3-methyl-2-oxobutanoate + H2O [RHEA:24809]
  (2R,3R)-2,3-dihydroxy-3-methylpentanoate = (S)-3-methyl-2-oxopentanoate + H2O [RHEA:27694]
Step 4 of 4: branched-chain-amino-acid transaminase (EC 2.6.1.42). Genes: ilvE (HH1059_24910, A0A0X8X7Q8)
  L-valine + 2-oxoglutarate = 3-methyl-2-oxobutanoate + L-glutamate [RHEA:24813]
  L-leucine + 2-oxoglutarate = 4-methyl-2-oxopentanoate + L-glutamate [RHEA:18321]
  L-isoleucine + 2-oxoglutarate = (S)-3-methyl-2-oxopentanoate + L-glutamate [RHEA:24801]
